Pathway: Apoptosis - Indicator indicator (greater honeyguide)
KEGG pathway iin04210
Organism: Indicator indicator (greater honeyguide) (Eukaryotes > Animals > Birds > other Telluraves)
Derived from the reference map by orthology, which does not show that the pathway is active here.
Only part of this genome's gene assignments is listed here.
Class: Cellular Processes > Cell growth and death

Apoptosis is a genetically programmed process for the elimination of damaged or redundant cells by activation of caspases (aspartate-specific cysteine proteases). The onset of apoptosis is controlled by numerous interrelating processes. The 'extrinsic' pathway involves stimulation of members of the tumor necrosis factor (TNF) receptor subfamily, such as TNFRI, CD95/Fas or TRAILR (death receptors), located at the cell surface, by their specific ligands, such as TNF-alpha, FasL or TRAIL, respectively. The 'intrinsic' pathway is activated mainly by non-receptor stimuli, such as DNA damage, ER stress, metabolic stress, UV radiation or growth-factor deprivation. The central event in the 'intrinsic' pathway is the mitochondrial outer membrane permeabilization (MOMP), which leads to the release of cytochrome c. These two pathways converge at the level of effector caspases, such as caspase-3 and caspase-7. The third major pathway is initiated by the constituents of cytotoxic granules (e.g. Perforin and Granzyme B) that are released by CTLs (cytotoxic T-cells) and NK (natural killer) cells. Granzyme B, similarly to the caspases, cleaves its substrates after aspartic acid residues, suggesting that this protease has the ability to activate members of the caspase family directly. It is the balance between the pro-apoptotic and anti-apoptotic signals that eventually determines whether cells will undergo apoptosis, survive or proliferate. TNF family of ligands activates anti-apoptotic or cell-survival signals as well as apoptotic signals. NGF and Interleukin-3 promotes the survival, proliferation and differentiation of neurons or hematopoietic cells, respectively. Withdrawal of these growth factors leads to cell death, as described above.

## Interactions and regulation (reference wiring, genes placed by orthology)
- Key: -> activation, -| inhibition, => induced expression, =| repressed expression, --- binding, -+- dissociation, ..> indirect effect, -/- lost interaction, ... state change.
- CFLAR -| 128967033 [CASP8]
- 128967033 [CASP8] -> CASP6; CASP3; CASP7
- CASP6 -| ACTB/ACTG1/128972381 [ACTB_G1]
- CASP7 -| PARP1/PARP3; ACTB/ACTG1/128972381 [ACTB_G1]
- CASP3 -| SPTAN1; PARP1/PARP3; DFFA; ACTB/ACTG1/128972381 [ACTB_G1]
- the complex of TRAF2 + ERN2/ERN1 -> MAP3K5
- MAP3K5 -> MAPK8/MAPK9/MAPK10 (phosphorylation)
- MAPK8/MAPK9/MAPK10 -| BCL2L1; BCL2 (phosphorylation)
- MAPK8/MAPK9/MAPK10 -> JUN; FOS (phosphorylation)
- BCL2 -| BAK1
- BCL2L1 -| BAK1
- FOS => FASLG
- JUN => FASLG
- EIF2AK3 phosphorylates EIF2S1
- EIF2S1 -> ATF4
- Calcium cation -> CAPN11/CAPN2
- 128973281 [TNFRSF1A] -> TRADD; the complex of TRAF2 + TRADD
- TRADD -> 128967033 [CASP8]
- TRAF2 -> DAB2IP; MAP3K14
- DAB2IP -> MAP3K5
- MAP3K14 -> CHUK/IKBKB (phosphorylation)
- CHUK/IKBKB phosphorylates NFKBIA
- NFKBIA -+- NFKB1
- NFKB1 => PTPN13; CFLAR; BIRC2/XIAP; GADD45A/GADD45G; TRAF1/TRAF2; BCL2L1
- CTSB group (CTSB, CTSC, CTSH, CTSL, CTSZ, 128978315 [CTSL]) -| BCL2L1; BCL2; BIRC2/XIAP
- BIRC2/XIAP -| CASP9; CASP3; CASP7
- CASP9 -| PARP1/PARP3
- CASP9 -> CASP6; CASP3; CASP7
- DIABLO -| BIRC2/XIAP
- HTRA2 -| BIRC2/XIAP
- PMAIP1 -| BCL2; BCL2L1
- 128969900 [CYC] -> CASP9
- 128969900 [CYC] --- APAF1
- APAF1 -> CASP9
- CSF2RB -> KRAS/NRAS
- CSF2RB -> PIK3CB group (PIK3CB, PIK3CA, PIK3CD, PIK3R3, PIK3R2, PIK3R1) (indirect effect)
- PIK3CB group -> Phosphatidylinositol-3,4,5-trisphosphate
- Phosphatidylinositol-3,4,5-trisphosphate -> PDPK1
- PDPK1 -> AKT3/AKT1 (phosphorylation)
- AKT3/AKT1 -> CHUK/IKBKB (phosphorylation)
- KRAS/NRAS -> RAF1
- RAF1 -> MAP2K1/MAP2K2 (phosphorylation)
- MAP2K1/MAP2K2 -> MAPK1 (phosphorylation)
- MAPK1 => BCL2 (indirect effect)

## Genes
- PIK3CB (128970641): phosphatidylinositol-4,5-bisphosphate 3-kinase catalytic subunit alpha/beta/delta [K00922; EC 2.7.1.153]
- PIK3CA (128970935): phosphatidylinositol-4,5-bisphosphate 3-kinase catalytic subunit alpha/beta/delta [K00922; EC 2.7.1.153]
- PIK3CD (128977418): phosphatidylinositol-4,5-bisphosphate 3-kinase catalytic subunit alpha/beta/delta [K00922; EC 2.7.1.153]
- CTSC (128968709): cathepsin C [K01275; EC 3.4.14.1]
- CTSB (128968847): cathepsin B [K01363; EC 3.4.22.1]
- 128978315: cathepsin L [K01365; EC 3.4.22.15]
- CTSL (128979213): cathepsin L [K01365; EC 3.4.22.15]
- CTSH (128972212): cathepsin H [K01366; EC 3.4.22.16]
- CAPN11 (128977557): calpain-1 [K01367; EC 3.4.22.52]
- APAF1 (128971294): apoptotic protease-activating factor [K02084]
- BCL2 (128967607): apoptosis regulator Bcl-2 [K02161]
- CASP2 (128971337): caspase 2 [K02186; EC 3.4.22.55]
- CASP3 (128968523): caspase 3 [K02187; EC 3.4.22.56]
- DFFA (128977522): DNA fragmentation factor, 45 kD, alpha subunit [K02310]
- PTPN13 (128975385): tyrosine-protein phosphatase non-receptor type 13 [K02374]
- NFKB1 (128968703): nuclear factor NF-kappa-B p105 subunit [K02580]
- NGF (128978117): nerve growth factor, beta [K02582]
- PIK3R3 (128969723): phosphoinositide-3-kinase regulatory subunit alpha/beta/delta [K02649]
- PIK3R2 (128978213): phosphoinositide-3-kinase regulatory subunit alpha/beta/delta [K02649]
- PIK3R1 (128979761): phosphoinositide-3-kinase regulatory subunit alpha/beta/delta [K02649]
- 128973281: tumor necrosis factor receptor superfamily member 1A [K03158]
- TRADD (128973359): tumor necrosis factor receptor type 1-associated DEATH domain protein [K03171]
- TRAF1 (128976354): TNF receptor-associated factor 1 [K03172]
- TRAF2 (128976091): TNF receptor-associated factor 2 [K03173; EC 2.3.2.27]
- EIF2S1 (128981457): translation initiation factor 2 subunit 1 [K03237]
- CAPN2 (128977452): calpain-2 [K03853; EC 3.4.22.53]
- RAF1 (128971760): RAF proto-oncogene serine/threonine-protein kinase [K04366; EC 2.7.11.1]
- MAP2K1 (128972032): mitogen-activated protein kinase kinase 1 [K04368; EC 2.7.12.2]
- MAP2K2 (128978293): mitogen-activated protein kinase kinase 2 [K04369; EC 2.7.12.2]
- MAPK1 (128975794): mitogen-activated protein kinase 1/3 [K04371; EC 2.7.11.24]
- ATF4 (128971166): cyclic AMP-dependent transcription factor ATF-4 [K04374]
- FOS (128981387): proto-oncogene protein c-fos [K04379]
- FASLG (128969624): tumor necrosis factor ligand superfamily member 6 [K04389]
- CASP6 (128968601): caspase 6 [K04396; EC 3.4.22.59]
- CASP7 (128967959): caspase 7 [K04397; EC 3.4.22.60]
- 128967033: caspase 8 [K04398; EC 3.4.22.61]
- CASP9 (128977421): caspase 9 [K04399; EC 3.4.22.62]
- GADD45A (128969401): growth arrest and DNA-damage-inducible protein [K04402]
- GADD45G (128979576): growth arrest and DNA-damage-inducible protein [K04402]
- MAP3K5 (128980746): mitogen-activated protein kinase kinase kinase 5 [K04426; EC 2.7.11.25]
- MAPK8 (128968118): mitogen-activated protein kinase 8/9/10 (c-Jun N-terminal kinase) [K04440; EC 2.7.11.24]
- MAPK9 (128973042): mitogen-activated protein kinase 8/9/10 (c-Jun N-terminal kinase) [K04440; EC 2.7.11.24]
- MAPK10 (128975485): mitogen-activated protein kinase 8/9/10 (c-Jun N-terminal kinase) [K04440; EC 2.7.11.24]
- JUN (128979983): transcription factor AP-1 [K04448]
- AKT3 (128980721): RAC serine/threonine-protein kinase [K04456; EC 2.7.11.1]
- AKT1 (128981823): RAC serine/threonine-protein kinase [K04456; EC 2.7.11.1]
- MAP3K14 (128978539): mitogen-activated protein kinase kinase kinase 14 [K04466; EC 2.7.11.25]
- CHUK (128980274): inhibitor of nuclear factor kappa-B kinase subunit alpha [K04467; EC 2.7.11.10]
- BCL2L1 (128975205): Bcl-2-like 1 (apoptosis regulator Bcl-X) [K04570]
- TNFSF10 (128970819): tumor necrosis factor ligand superfamily member 10 [K04721]
- CFLAR (128966906): CASP8 and FADD-like apoptosis regulator [K04724]
- XIAP (128972477): E3 ubiquitin-protein ligase XIAP [K04725; EC 2.3.2.27]
- AIFM1 (128972528): apoptosis-inducing factor 1 [K04727; EC 1.-.-.-]
- NFKBIA (128981397): NF-kappa-B inhibitor alpha [K04734]
- CSF2RB (128971320): cytokine receptor common subunit beta [K04738]
- ITPR1 (128971856): inositol 1,4,5-triphosphate receptor type 1 [K04958]
- ITPR2 (128971178): inositol 1,4,5-triphosphate receptor type 2 [K04959]
- 128972381: actin beta/gamma 1 [K05692]
- ACTB (128974445): actin beta/gamma 1 [K05692]
- ACTG1 (128976555): actin beta/gamma 1 [K05692]
- SPTAN1 (128976355): spectrin alpha, non-erythrocytic (fodrin) [K06114]
- PDPK1 (128974439): 3-phosphoinositide dependent protein kinase-1 [K06276; EC 2.7.11.1]
- IKBKB (128978726): inhibitor of nuclear factor kappa-B kinase subunit beta [K07209; EC 2.7.11.10]
- KRAS (128971257): GTPase KRas [K07827]
- NRAS (128978118): GTPase NRas [K07828]
- CTSZ (128974958): cathepsin X [K08568; EC 3.4.18.1]
- HTRA2 (128968530): HtrA serine peptidase 2 [K08669; EC 3.4.21.108]
- 128969900: cytochrome c [K08738]
- ERN2 (128974617): serine/threonine-protein kinase/endoribonuclease IRE1 [K08852; EC 2.7.11.1, 3.1.26.-]
- ERN1 (128976429): serine/threonine-protein kinase/endoribonuclease IRE1 [K08852; EC 2.7.11.1, 3.1.26.-]
- EIF2AK3 (128974817): eukaryotic translation initiation factor 2-alpha kinase 3 [K08860; EC 2.7.11.1]
- PMAIP1 (128979788): phorbol-12-myristate-13-acetate-induced protein 1 [K10131]
- DIABLO (128975747): diablo [K10522]
- PARP3 (128971934): protein mono-ADP-ribosyltransferase 3/4 [K10798; EC 2.4.2.-]
- BAK1 (128978154): Bcl-2 homologous antagonist/killer [K14021]
- BIRC2 (128980835): baculoviral IAP repeat-containing protein 2/3 [K16060]
- DAB2IP (128976374): disabled homolog 2-interacting protein [K19901]
- PARP1 (128977790): poly [ADP-ribose] polymerase 1 [K24070; EC 2.4.2.30]
